# Pentose and glucuronate interconversions - Acidilutibacter cellobiosedens
KEGG pathway spoa00040
Organism: Acidilutibacter cellobiosedens (Prokaryotes > Bacteria > other Bacillota > Acidilutibacter)
Genes are placed on KEGG's reference pathway by orthology. The organism may not use every step.
Class: Metabolism > Carbohydrate metabolism

## Reactions
  UDP-glucose <=> UDP-glucuronate. UDP-glucose + H2O + 2 NAD+ <=> UDP-glucuronate + 2 NADH + 2 H+ (R00286, EC 1.1.1.22). Catalysed by UDPglucose 6-dehydrogenase: EQM13_09980.
  Xylitol <=> D-Xylulose. Xylitol + NAD+ <=> D-Xylulose + NADH + H+ (R01896, EC 1.1.1.14). Catalysed by L-iditol 2-dehydrogenase: EQM13_00710, EQM13_09640, EQM13_09665, EQM13_09890, EQM13_03570, EQM13_03620, EQM13_02685, EQM13_17025, EQM13_06720, EQM13_06735, EQM13_09925, EQM13_14115, EQM13_03960.
  D-Glucose 1-phosphate => UDP-glucose. UTP + D-Glucose 1-phosphate <=> Diphosphate + UDP-glucose (R00289, EC 2.7.7.9). Catalysed by UTP--glucose-1-phosphate uridylyltransferase: galU (EQM13_10670).
  D-Altronate => 2-Dehydro-3-deoxy-D-gluconate. D-Altronate <=> 2-Dehydro-3-deoxy-D-gluconate + H2O (R01540, EC 4.2.1.7). Catalysed by altronate dehydratase small subunit: EQM13_01950; altronate dehydratase large subunit: EQM13_01945.
  L-Xylulose <=> L-Xylulose 1-phosphate. ATP + L-Xylulose <=> ADP + L-Xylulose 1-phosphate (R01902, EC 2.7.1.5). Catalysed by rhamnulokinase: EQM13_02300.
  2-Dehydro-3-deoxy-D-gluconate <=> (4S)-4,6-Dihydroxy-2,5-dioxohexanoate. 2-Dehydro-3-deoxy-D-gluconate + NAD+ <=> (4S)-4,6-Dihydroxy-2,5-dioxohexanoate + NADH + H+ (R01542, EC 1.1.1.127). Catalysed by 2-dehydro-3-deoxy-D-gluconate 5-dehydrogenase: EQM13_05535.
  D-Ribulose 5-phosphate <=> D-Xylulose 5-phosphate (R01529, EC 5.1.3.1). Catalysed by ribulose-phosphate 3-epimerase: EQM13_10065, EQM13_08915, EQM13_08180, EQM13_15240.
  L-Ribulose 5-phosphate <=> D-Xylulose 5-phosphate (R05850, EC 5.1.3.4). Catalysed by L-ribulose-5-phosphate 4-epimerase: EQM13_03565, EQM13_04060, EQM13_06725, EQM13_05370, EQM13_09645.
